L-valine degradation in Gavia stellata

Class: Amino-acid degradation. Proteins placed by automatic annotation (unreviewed entries).

Member: 3-hydroxyisobutyryl-CoA hydrolase (EC 3.1.2.4). Genes: N328_04497 (A0A093FAQ3)
  3-hydroxy-2-methylpropanoyl-CoA + H2O = 3-hydroxy-2-methylpropanoate + CoA + H(+) [RHEA:20888]
